Organism: Christiangramia fulva. Proteins placed by automatic annotation (unreviewed entries).

Member: UDP-glucose--hexose-1-phosphate uridylyltransferase (EC 2.7.7.12). Genes: C7S20_18060 (A0A2R3Z9M0)
  alpha-D-galactose 1-phosphate + UDP-alpha-D-glucose = alpha-D-glucose 1-phosphate + UDP-alpha-D-galactose [RHEA:13989]
Member: UDP-glucose 4-epimerase (EC 5.1.3.2). Genes: galE (C7S20_14095, A0A2R3Z7X0)
  UDP-alpha-D-glucose = UDP-alpha-D-galactose [RHEA:22168]

Pathway: galactose metabolism (carbohydrate metabolism) in Christiangramia fulva.
